# Fructose and mannose metabolism - Candidatus Contubernalis alkaliaceticus
KEGG pathway calk00051
Organism: Candidatus Contubernalis alkaliaceticus (Prokaryotes > Bacteria > other Bacillota > Contubernalis)
Genes are placed on KEGG's reference pathway by orthology. The organism may not use every step.
Class: Metabolism > Carbohydrate metabolism

## GDP-Man biosynthesis, Fru-6P => GDP-Man (module M01000, complete in this genome)
Step 1: D-Fructose 6-phosphate <=> D-Mannose 6-phosphate. D-Mannose 6-phosphate <=> D-Fructose 6-phosphate (R00772, EC 5.3.1.8). Catalysed by mannose-1-phosphate guanylyltransferase / mannose-6-phosphate isomerase: HUE98_17050.
Step 2: D-Mannose 6-phosphate <=> D-Mannose 1-phosphate (R01818, EC 5.4.2.8). Catalysed by mannose-1-phosphate guanylyltransferase / phosphomannomutase: HUE98_14890, HUE98_15875.
Step 3: D-Mannose 1-phosphate => GDP-mannose. GTP + D-Mannose 1-phosphate <=> Diphosphate + GDP-mannose (R00885, EC 2.7.7.13). Catalysed by mannose-1-phosphate guanylyltransferase / mannose-6-phosphate isomerase: HUE98_17050; mannose-1-phosphate guanylyltransferase / phosphomannomutase: HUE98_14890, HUE98_15875.

## GDP-D-Rha biosynthesis, GDP-Man => GDP-D-Rha (module M01018, complete in this genome)
Step 1: GDP-mannose => GDP-4-dehydro-6-deoxy-D-mannose. GDP-mannose <=> GDP-4-dehydro-6-deoxy-D-mannose + H2O (R00888, EC 4.2.1.47). Catalysed by GDPmannose 4,6-dehydratase: gmd (HUE98_17025).
Step 2: GDP-4-dehydro-6-deoxy-D-mannose <=> GDP-6-deoxy-D-mannose. GDP-6-deoxy-D-mannose + NAD+ <=> GDP-4-dehydro-6-deoxy-D-mannose + NADH + H+ (R03397, EC 1.1.1.281). Catalysed by GDP-4-dehydro-6-deoxy-D-mannose reductase: HUE98_16880. Alternatively: GDP-6-deoxy-D-mannose + NADP+ <=> GDP-4-dehydro-6-deoxy-D-mannose + NADPH + H+ (R03399, EC 1.1.1.281). Catalysed by GDP-4-dehydro-6-deoxy-D-mannose reductase: HUE98_16880.

## Further reactions
GDP-4-dehydro-6-deoxy-D-mannose => GDP-L-fucose. GDP-L-fucose + NADP+ <=> GDP-4-dehydro-6-deoxy-D-mannose + NADPH + H+ (R05692, EC 1.1.1.271). Catalysed by GDP-L-fucose synthase: HUE98_17020.
D-Fructose 6-phosphate => D-Fructose 1,6-bisphosphate. ATP + D-Fructose 6-phosphate <=> ADP + D-Fructose 1,6-bisphosphate (R00756, EC 2.7.1.11). Catalysed by 6-phosphofructokinase 1: pfkA (HUE98_05210).
D-Fructose 1,6-bisphosphate => D-Fructose 6-phosphate. D-Fructose 1,6-bisphosphate + H2O <=> D-Fructose 6-phosphate + Orthophosphate (R00762, EC 3.1.3.11). Catalysed by fructose-1,6-bisphosphatase II: glpX (HUE98_17325).
D-Fructose 1,6-bisphosphate <=> D-Glyceraldehyde 3-phosphate. D-Fructose 1,6-bisphosphate <=> Glycerone phosphate + D-Glyceraldehyde 3-phosphate (R01068, EC 4.1.2.13). Catalysed by fructose-bisphosphate aldolase, class II: HUE98_17335; fructose-bisphosphate aldolase, class I: HUE98_04195.
D-Glyceraldehyde 3-phosphate <=> Glycerone phosphate (R01015, EC 5.3.1.1). Catalysed by triosephosphate isomerase (TIM): HUE98_01035.
D-Fructose 1-phosphate <=> Glycerone phosphate + D-Glyceraldehyde (R02568, EC 4.1.2.13). Catalysed by fructose-bisphosphate aldolase, class II: HUE98_17335; fructose-bisphosphate aldolase, class I: HUE98_04195.
L-Fuculose 1-phosphate => (S)-Lactaldehyde + Glycerone phosphate. L-Fuculose 1-phosphate <=> Glycerone phosphate + (S)-Lactaldehyde (R02262, EC 4.1.2.17). Catalysed by L-fuculose-phosphate aldolase: HUE98_10195.
D-Allose 6-phosphate <=> D-Allulose 6-phosphate (R09030, EC 5.3.1.6). Catalysed by ribose 5-phosphate isomerase B: rpiB (HUE98_17225).

## Modules complete in this genome
GDP-L-Fuc biosynthesis, GDP-Man => GDP-L-Fuc (M01016)
GDP-Man biosynthesis, Fru-6P => GDP-Man (M01000)
GDP-D-Rha biosynthesis, GDP-Man => GDP-D-Rha (M01018)
